Organism: Prevotella pectinovora. Proteins placed by automatic annotation (unreviewed entries).

Member: beta-ketoacyl-[acyl-carrier-protein] synthase III (EC 2.3.1.180). Genes: fabH (ST44_01175, A0A0D0IWT7)
  malonyl-[ACP] + acetyl-CoA + H(+) = 3-oxobutanoyl-[ACP] + CO2 + CoA [RHEA:12080]
Member: 3-oxoacyl-[acyl-carrier-protein] reductase (EC 1.1.1.100). Genes: ST44_05470 (A0A0D0J026)
  a (3R)-hydroxyacyl-[ACP] + NADP(+) = a 3-oxoacyl-[ACP] + NADPH + H(+) [RHEA:17397]
Member: beta-ketoacyl-[acyl-carrier-protein] synthase I (EC 2.3.1.41); beta-ketoacyl-[acyl-carrier-protein] synthase II (EC 2.3.1.179). Genes: ST44_06700 (A0A0D0IZQ6)
  a fatty acyl-[ACP] + malonyl-[ACP] + H(+) = a 3-oxoacyl-[ACP] + holo-[ACP] + CO2 [RHEA:22836]
  (9Z)-hexadecenoyl-[ACP] + malonyl-[ACP] + H(+) = 3-oxo-(11Z)-octadecenoyl-[ACP] + holo-[ACP] + CO2 [RHEA:55040]
Other members. Genes: acpP (ST44_06710, A0A0D0HCT7)

Pathway: fatty acid biosynthesis (lipid metabolism) in Prevotella pectinovora.
